Valine, leucine and isoleucine biosynthesis - Alcaligenes parafaecalis HL2
KEGG pathway apar00290
Organism: Alcaligenes parafaecalis HL2 (Prokaryotes > Bacteria > Betaproteobacteria > Burkholderiales)
Genes are placed on KEGG's reference pathway by orthology. The organism may not use every step.
Only part of this genome's gene assignments is listed here.
Class: Metabolism > Amino acid metabolism

Reactions:
* Pyruvate => (S)-2-Acetolactate. (S)-2-Acetolactate + CO2 <=> 2 Pyruvate (R00226, EC 2.2.1.6). Catalysed by acetolactate synthase I/III small subunit: ilvN (AB1Z35_07160).
* 2-Oxobutanoate => (S)-2-Aceto-2-hydroxybutanoate. Pyruvate + 2-Oxobutanoate <=> (S)-2-Aceto-2-hydroxybutanoate + CO2 (R08648, EC 2.2.1.6). Catalysed by acetolactate synthase I/III small subunit: ilvN.

Modules complete in this genome:
* Isoleucine biosynthesis, threonine => 2-oxobutanoate => isoleucine (M00570)
